EMBL GEMs Schleiferia thermophila str Yellowstone: PHAs Metabolism
Organism: Schleiferia thermophila str Yellowstone
10 reactions and 2 genes.
The model file names no subsystems; reactions are grouped by the subsystem or pathway that their identifiers have in BiGG, VMH, KEGG or MetaCyc, so a group may be only a fragment of its pathway.

1. 3 Hydroxyacyl ACPCoA Transacylase
   (R)-3-Hydroxydecanoyl-[acyl-carrier protein] + CoA ⇌ Acyl carrier protein + (R)-Hydroxydecanoyl-CoA  (cytosol)
   Genes: WP_051889178.1

2. 3 Hydroxyacyl ACPCoA Transacylase
   (R)-3-Hydroxydodecanoyl-[acyl-carrier protein] + CoA ⇌ Acyl carrier protein + (R)-3-Hydroxydodecanoyl-CoA  (cytosol)
   Genes: WP_051889178.1

3. 3 Hydroxyacyl ACPCoA Transacylase
   (R)-3-Hydroxytetradecanoyl-[acyl-carrier protein] + CoA ⇌ Acyl carrier protein + (R)-3-hydroxytetradecanoyl-coa  (cytosol)
   Genes: WP_051889178.1

4. 3 Hydroxyacyl ACPCoA Transacylase
   (R)-3-Hydroxyhexanoyl-[acyl-carrier protein] + CoA ⇌ Acyl carrier protein + (R)-Hydroxyhexanoyl-CoA  (cytosol)
   Genes: WP_051889178.1

5. 3 Hydroxyacyl ACPCoA Transacylase
   (R)-3-Hydroxyoctanoyl-[acyl-carrier protein] + CoA ⇌ Acyl carrier protein + (R)-Hydroxyoctanoyl-CoA  (cytosol)
   Genes: WP_051889178.1

6. 3R  3 Hydroxyacyl CoANADP oxidoreductase, EC 1.1.1.36
   3-Oxooctanoyl-CoA + H+ + NADPH ⇌ NADP+ + (R)-Hydroxyoctanoyl-CoA  (cytosol)
   Genes: WP_037356686.1

7. 3R  3 Hydroxyacyl CoANADP oxidoreductase, EC 1.1.1.36
   3-Oxohexanoyl-CoA + H+ + NADPH ⇌ NADP+ + (R)-Hydroxyhexanoyl-CoA  (cytosol)
   Genes: WP_037356686.1

8. 3R  3 Hydroxyacyl CoANADP oxidoreductase, EC 1.1.1.36
   3-Oxotetradecanoyl-CoA + H+ + NADPH ⇌ NADP+ + (R)-3-hydroxytetradecanoyl-coa  (cytosol)
   Genes: WP_037356686.1

9. R  Hydroxyacyl CoANADP oxidoreductase
   3-Oxododecanoyl-CoA + H+ + NADPH ⇌ NADP+ + (R)-3-Hydroxydodecanoyl-CoA  (cytosol)
   Genes: WP_037356686.1

10. 3R  3 Hydroxyacyl CoANADP oxidoreductase, EC 1.1.1.36
   3-Oxodecanoyl-CoA + H+ + NADPH ⇌ NADP+ + (R)-Hydroxydecanoyl-CoA  (cytosol)
   Genes: WP_037356686.1